Organism: Catenulispora acidiphila DSM 44928, genome GCF_000024025.1 (Actinomycetota); 5 of 5 orthologous groups of one pathway present.

- GcvP1, Glycine cleavage system protein P (pyridoxal-binding), N-terminal domain (COG0403; EC 1.4.4.2): CACI_RS10120 (WP_012786245.1, 450 aa), CACI_RS23655 (WP_015793370.1, 1029 aa)
  N(6)-[(R)-lipoyl]-L-lysyl-[glycine-cleavage complex H protein] + glycine + H(+) = N(6)-[(R)-S(8)-aminomethyldihydrolipoyl]-L-lysyl-[glycine-cleavage complex H protein] + CO2
- GcvP2, Glycine cleavage system protein P (pyridoxal-binding), C-terminal domain (COG1003; EC 1.4.4.2): CACI_RS10125 (WP_012786246.1, 523 aa), CACI_RS23655 (WP_015793370.1, 1029 aa)
  N(6)-[(R)-lipoyl]-L-lysyl-[glycine-cleavage complex H protein] + glycine + H(+) = N(6)-[(R)-S(8)-aminomethyldihydrolipoyl]-L-lysyl-[glycine-cleavage complex H protein] + CO2
- GcvT, Glycine cleavage system protein T (aminomethyltransferase) (COG0404; EC 2.1.2.10): CACI_RS09140 (WP_012786050.1, 369 aa)
  N(6)-[(R)-S(8)-aminomethyldihydrolipoyl]-L-lysyl-[protein] + (6S)-5,6,7,8-tetrahydrofolate = N(6)-[(R)-dihydrolipoyl]-L-lysyl-[protein] + (6R)-5,10-methylene-5,6,7,8-tetrahydrofolate + NH4(+)
- GcvH, Glycine cleavage system protein H (lipoate-binding) (COG0509): CACI_RS15540 (WP_012787329.1, 126 aa)
- Lpd, Dihydrolipoyl dehydrogenase (COG1249; EC 1.8.1.4): CACI_RS03980 (WP_223297449.1, 468 aa), CACI_RS09115 (WP_012786045.1, 466 aa), CACI_RS12355 (WP_012786690.1, 467 aa), CACI_RS12770 (WP_012786772.1, 464 aa), CACI_RS17335 (WP_015792123.1, 478 aa), CACI_RS22590 (WP_015793159.1, 517 aa), CACI_RS35325 (WP_015795691.1, 481 aa)
  N(6)-[(R)-dihydrolipoyl]-L-lysyl-[protein] + NAD(+) = N(6)-[(R)-lipoyl]-L-lysyl-[protein] + NADH + H(+)

Pathway or system: Glycine cleavage.
